Organism: Ceratophyllum demersum
Source: MapMan bin assignment (PLAZA 5.0)

Genes assigned to this bin (1):
- CDE02G4669

MapMan bin: Lipid metabolism > fatty acid biosynthesis > citrate shuttle > mitochondrial dicarboxylate transporter
Identifier: 5.1.1.1
Parent bin: Lipid metabolism > fatty acid biosynthesis > citrate shuttle
